Pathway: Lysine biosynthesis - Solilutibacter oculi
KEGG pathway lue00300
Organism: Solilutibacter oculi (Prokaryotes > Bacteria > other Gammaproteobacteria > Solilutibacter)
Derived from the reference map by orthology, which does not show that the pathway is active here.
Only part of this genome's gene assignments is listed here.
Class: Metabolism > Amino acid metabolism

Lysine biosynthesis, succinyl-DAP pathway, aspartate => lysine (module M00016, complete in this genome):
(1) L-Aspartate => 4-Phospho-L-aspartate. ATP + L-Aspartate <=> ADP + 4-Phospho-L-aspartate (R00480, EC 2.7.2.4). Catalysed by bifunctional diaminopimelate decarboxylase / aspartate kinase: DCD74_07535.
(2) 4-Phospho-L-aspartate => L-Aspartate 4-semialdehyde. L-Aspartate 4-semialdehyde + Orthophosphate + NADP+ <=> 4-Phospho-L-aspartate + NADPH + H+ (R02291, EC 1.2.1.11). Catalysed by aspartate-semialdehyde dehydrogenase: DCD74_03315.
(3) L-Aspartate 4-semialdehyde => (2S,4S)-4-Hydroxy-2,3,4,5-tetrahydrodipicolinate. L-Aspartate 4-semialdehyde + Pyruvate <=> (2S,4S)-4-Hydroxy-2,3,4,5-tetrahydrodipicolinate + H2O (R10147, EC 4.3.3.7). Catalysed by 4-hydroxy-tetrahydrodipicolinate synthase: DCD74_03130.
(4) (2S,4S)-4-Hydroxy-2,3,4,5-tetrahydrodipicolinate => 2,3,4,5-Tetrahydrodipicolinate. 2,3,4,5-Tetrahydrodipicolinate + NAD+ + H2O <=> (2S,4S)-4-Hydroxy-2,3,4,5-tetrahydrodipicolinate + NADH + H+ (R04198, EC 1.17.1.8). Catalysed by 4-hydroxy-tetrahydrodipicolinate reductase: DCD74_04080. Alternatively: 2,3,4,5-Tetrahydrodipicolinate + NADP+ + H2O <=> (2S,4S)-4-Hydroxy-2,3,4,5-tetrahydrodipicolinate + NADPH + H+ (R04199, EC 1.17.1.8). Catalysed by 4-hydroxy-tetrahydrodipicolinate reductase: DCD74_04080.
(5) 2,3,4,5-Tetrahydrodipicolinate => N-Succinyl-2-L-amino-6-oxoheptanedioate. Succinyl-CoA + 2,3,4,5-Tetrahydrodipicolinate + H2O <=> CoA + N-Succinyl-2-L-amino-6-oxoheptanedioate (R04365, EC 2.3.1.117). Catalysed by 2,3,4,5-tetrahydropyridine-2,6-dicarboxylate N-succinyltransferase: dapD (DCD74_06305).
(6) N-Succinyl-2-L-amino-6-oxoheptanedioate <=> N-Succinyl-LL-2,6-diaminoheptanedioate. N-Succinyl-LL-2,6-diaminoheptanedioate + 2-Oxoglutarate <=> N-Succinyl-2-L-amino-6-oxoheptanedioate + L-Glutamate (R04475, EC 2.6.1.17). Catalysed by acetylornithine/N-succinyldiaminopimelate aminotransferase: DCD74_00020.
(7) N-Succinyl-LL-2,6-diaminoheptanedioate => LL-2,6-Diaminoheptanedioate. N-Succinyl-LL-2,6-diaminoheptanedioate + H2O <=> Succinate + LL-2,6-Diaminoheptanedioate (R02734, EC 3.5.1.18). Catalysed by succinyl-diaminopimelate desuccinylase: dapE (DCD74_06285).
(8) LL-2,6-Diaminoheptanedioate <=> meso-2,6-Diaminoheptanedioate (R02735, EC 5.1.1.7). Catalysed by diaminopimelate epimerase: DCD74_11385.
(9) meso-2,6-Diaminoheptanedioate => L-Lysine. meso-2,6-Diaminoheptanedioate <=> L-Lysine + CO2 (R00451, EC 4.1.1.20). Catalysed by bifunctional diaminopimelate decarboxylase / aspartate kinase: DCD74_07535.

Further reactions:
* meso-2,6-Diaminoheptanedioate => UDP-N-acetylmuramoyl-L-alanyl-gamma-D-glutamyl-meso-2,6-diaminopimelate. ATP + UDP-N-acetylmuramoyl-L-alanyl-D-glutamate + meso-2,6-Diaminoheptanedioate <=> ADP + Orthophosphate + UDP-N-acetylmuramoyl-L-alanyl-gamma-D-glutamyl-meso-2,6-diaminopimelate (R02788, EC 6.3.2.13). Catalysed by UDP-N-acetylmuramoyl-L-alanyl-D-glutamate--2,6-diaminopimelate ligase: DCD74_08160.
* UDP-N-acetylmuramoyl-L-alanyl-gamma-D-glutamyl-meso-2,6-diaminopimelate => UDP-N-acetylmuramoyl-L-alanyl-D-glutamyl-6-carboxy-L-lysyl-D-alanyl-D-alanine. ATP + UDP-N-acetylmuramoyl-L-alanyl-gamma-D-glutamyl-meso-2,6-diaminopimelate + D-Alanyl-D-alanine <=> ADP + Orthophosphate + UDP-N-acetylmuramoyl-L-alanyl-D-glutamyl-6-carboxy-L-lysyl-D-alanyl-D-alanine (R04617, EC 6.3.2.10). Catalysed by UDP-N-acetylmuramoyl-tripeptide--D-alanyl-D-alanine ligase: DCD74_08155.
* L-Homoserine <=> L-Aspartate 4-semialdehyde. L-Homoserine + NAD+ <=> L-Aspartate 4-semialdehyde + NADH + H+ (R01773, EC 1.1.1.3). Catalysed by homoserine dehydrogenase: DCD74_00735.
* L-Homoserine <=> L-Aspartate 4-semialdehyde. L-Homoserine + NADP+ <=> L-Aspartate 4-semialdehyde + NADPH + H+ (R01775, EC 1.1.1.3). Catalysed by homoserine dehydrogenase: DCD74_00735.

Modules complete in this genome:
* Lysine biosynthesis, succinyl-DAP pathway, aspartate => lysine (M00016)
